One subsystem of Path2Models BMID000000140800, a genome-scale metabolic model of Pseudovibrio sp. (strain FO-BEG1): 34 reactions and 51 genes.
The model assigns no subsystems; reactions are grouped by the KEGG pathway of their KEGG reaction, so a group may be only a fragment of its pathway. Arrows are two-way because the pipeline did not curate directions.

reaction | equation | compartment | EC | gene rule | PMID
isocitrate hydro-lyase (cis-aconitate-forming) | H2O + cis-aconitate(3-) <-> isocitrate(3-) | intracellular | 4.2.1.3 | PSE_0214 or PSE_0452 | -
citrate hydro-lyase (cis-aconitate-forming) | H2O + cis-aconitate(3-) <-> citrate | intracellular | 4.2.1.3, 4.2.1.4 | PSE_0214 or PSE_0452 | -
acetyl-CoA:oxaloacetate C-acetyltransferase (thioester-hydrolysing) | H2O + acetyl-CoA(4-) + oxaloacetate <-> H(+) + CoA + citrate | intracellular | 2.3.3.1, 2.3.3.3, 4.1.3.7 | PSE_3391 or PSE_4928 or PSE_0238 or PSE_3167 | -
Acetyl-CoA:acetyl-CoA C-acetyltransferase | CoA + acetoacetyl-CoA(4-) <-> 2 acetyl-CoA(4-) | intracellular | 2.3.1.16, 2.3.1.9 | PSE_0174 or PSE_1228 or PSE_1730 or PSE_p0060 | -
acetyl-CoA:glyoxylate C-acetyltransferase (thioester-hydrolysing, carboxymethyl-forming) | H2O + acetyl-CoA(4-) + glyoxylate <-> H(+) + CoA + (S)-malate | intracellular | 2.3.3.9, 4.1.3.2 | PSE_2403 | -
(S)-malate:NAD+ oxidoreductase | H(+) + NADH(2-) + oxaloacetate <-> NAD(+) + (S)-malate | intracellular | 1.1.1.299, 1.1.1.37, 1.1.1.38 | PSE_0614 | -
D-Glycerate:NAD+ 2-oxidoreductase | H(+) + NADH(2-) + 3-hydroxypyruvate <-> D-glycerate + NAD(+) | intracellular | 1.1.1.26, 1.1.1.29, 1.1.1.79, 1.1.1.81 | PSE_0806 or PSE_1068 | -
D-Glycerate:NADP+ 2-oxidoreductase | H(+) + 3-hydroxypyruvate + NADPH <-> D-glycerate + NADP(+) | intracellular | 1.1.1.79, 1.1.1.81, 1.1.1.92 | PSE_0806 or PSE_1068 | -
glycolate:NADP+ oxidoreductase | H(+) + NADPH + glyoxylate <-> glycolate + NADP(+) | intracellular | 1.1.1.26, 1.1.1.79 | PSE_1068 or PSE_1462 or PSE_1463 | -
Glycolate:oxygen 2-oxidoreductase | hydrogen peroxide + glyoxylate <-> glycolate + dioxygen | intracellular | 1.1.3.-, 1.1.3.15 | PSE_1462 or PSE_1463 or PSE_1068 | -
2-Phosphoglycolate phosphohydrolase | H2O + 2-phosphonatoglycolate(3-) <-> glycolate + phosphate | intracellular | 3.1.3.18 | PSE_1671 or PSE_2647 or PSE_3834 or PSE_3846 | -
Glycolate:NAD+ oxidoreductase | H(+) + NADH(2-) + glyoxylate <-> glycolate + NAD(+) | intracellular | 1.1.1.26, 1.1.1.29, 1.1.1.79 | PSE_1068 or PSE_1462 or PSE_1463 | -
glycolate:acceptor 2-oxidoreductase | AH2 + glyoxylate <-> glycolate + an oxidized electron acceptor | intracellular | 1.1.99.14 | PSE_1068 or PSE_1462 or PSE_1463 | -
methylsuccinyl-CoA:acceptor 2,3-oxidoreductase | AH2 + mesaconyl-C1-CoA <-> methylsuccinyl-CoA + an oxidized electron acceptor | intracellular | - | PSE_0035 | -
(2R)-ethylmalonyl-CoA CoA-carbonylmutase | (S)-ethylmalonyl-CoA <-> methylsuccinyl-CoA | intracellular | - | PSE_0116 | -
Formate:NAD+ oxidoreductase | formate + NAD(+) <-> NADH(2-) + CO(2) | intracellular | 1.2.1.2 | PSE_3727 or PSE_3728 or PSE_3729 or PSE_3730 | -
Oxalate carboxy-lyase | H(+) + oxalate(2-) <-> CO(2) + formate | intracellular | 4.1.1.2 | PSE_0791 | -
ethylmalonyl-CoA:NADP+ oxidoreductase (decarboxylating) | CO(2) + crotonoyl-CoA(4-) + NADPH <-> (2S)-ethylmalonyl-CoA + NADP(+) | intracellular | 1.3.1.85 | PSE_0115 | -
(2S)-ethylmalonyl-CoA epimerase | (2S)-ethylmalonyl-CoA <-> (S)-ethylmalonyl-CoA | intracellular | 5.1.99.1 | PSE_3421 | -
(R)-3-Hydroxybutanoyl-CoA:NADP+ oxidoreductase | H(+) + acetoacetyl-CoA(4-) + NADPH <-> (R)-3-hydroxybutanoyl-CoA(4-) + NADP(+) | intracellular | 1.1.1.36 | PSE_0175 | -
(3R)-3-Hydroxybutanoyl-CoA hydro-lyase | H2O + crotonoyl-CoA(4-) <-> (R)-3-hydroxybutanoyl-CoA(4-) | intracellular | 1.1.1.36, 4.2.1.55 | PSE_p0127 | -
glycine synthase | glycine + (6S)-5,6,7,8-tetrahydrofolate + NAD(+) <-> NADH(2-) + CO(2) + NH4(+) + (6R)-5,10-methylenetetrahydrofolate | intracellular | 1.4.4.2, 1.8.1.4, 2.1.2.10 | PSE_1576 or PSE_1575 | -
5,10-Methylenetetrahydrofolate:glycine hydroxymethyltransferase | (6R)-5,10-methylenetetrahydrofolate + H2O + glycine <-> L-serine + (6S)-5,6,7,8-tetrahydrofolate | intracellular | 2.1.2.1 | PSE_3588 or PSE_4842 or PSE_1575 | -
L-Serine:glyoxylate aminotransferase | L-serine + glyoxylate <-> glycine + 3-hydroxypyruvate | intracellular | 2.6.1.45 | PSE_3588 or PSE_4842 | -
10-Formyltetrahydrofolate amidohydrolase | H2O + 10-formyltetrahydrofolate(2-) <-> H(+) + formate + (6S)-5,6,7,8-tetrahydrofolate | intracellular | 3.5.1.10 | PSE_1273 or PSE_2951 | -
L-Glutamate:ammonia ligase (ADP-forming) | H(+) + L-glutamine zwitterion + ADP + phosphate <-> NH4(+) + ATP + L-glutamate | intracellular | 6.3.1.2 | PSE_1242 or PSE_3459 or PSE_3658 or PSE_4206 or PSE_p0346 | -
hydrogen-peroxide:hydrogen-peroxide oxidoreductase | 2 H2O + dioxygen <-> 2 hydrogen peroxide | intracellular | 1.11.1.21, 1.11.1.6 | PSE_4005 | -
(3S)-3-carboxy-3-hydroxypropanoyl-CoA glyoxylate-lyase (acetyl-CoA-forming) | acetyl-CoA(4-) + glyoxylate <-> (S)-malyl-CoA | intracellular | 4.1.3.24 | PSE_3192 | -
(R)-Methylmalonyl-CoA CoA-carbonylmutase | succinyl-CoA(5-) <-> (R)-methylmalonyl-CoA(5-) | intracellular | 5.4.99.2 | PSE_2418 or PSE_2419 | -
Methylmalonyl-CoA epimerase | (R)-methylmalonyl-CoA(5-) <-> (S)-methylmalonyl-CoA(5-) | intracellular | 5.1.99.1 | PSE_3421 | -
Propanoyl-CoA:carbon-dioxide ligase (ADP-forming) | H(+) + (S)-methylmalonyl-CoA(5-) + ADP + phosphate <-> ATP + bicarbonate + propionyl-CoA(4-) | intracellular | 6.4.1.3 | PSE_3835 or PSE_3842 | -
L-erythro-3-Methylmalyl-CoA glyoxylate-lyase (propanoyl-CoA-forming) | glyoxylate + propionyl-CoA(4-) <-> (2R,3S)-β-methylmalyl-CoA | intracellular | 4.1.3.24 | PSE_3192 | -
R05076 | H2O + mesaconyl-C1-CoA <-> (2R,3S)-β-methylmalyl-CoA | intracellular | - | PSE_4924 | -
4-hydroxy-2-oxoglutarate glyoxylate-lyase (pyruvate-forming) | pyruvate + glyoxylate <-> 4-hydroxy-2-oxoglutarate(2-) | intracellular | 4.1.1.3, 4.1.2.14, 4.1.3.16 | PSE_3907 or PSE_4147 | -

Subsystem: Glyoxylate and dicarboxylate metabolism